Organism: Actinidia chinensis
Source: MapMan bin assignment (PLAZA 5.0)

Genes assigned to this bin (1):
- Actinidia21354

MapMan bin: RNA processing > RNA modification > tRNA methylation > TRM7-TRM732/TRM734 tRNA cytidine/guanosine-methyltransferase complex > component TRM734
Identifier: 16.5.7.2.3
Parent bin: RNA processing > RNA modification > tRNA methylation > TRM7-TRM732/TRM734 tRNA cytidine/guanosine-methyltransferase complex
